choline biosynthesis III

Organism: Arabidopsis lyrata
Source: AlyrataCyc enzyme list, placed on PMN pathways by enzyme name (computationally predicted pathway/genome database)

Identifier: PWY-3561
Pathway class: Choline Biosynthesis
Part of: superpathway of choline biosynthesis
Evidence in the reference record: computational

Summary (from the reference record of this pathway):
General information: Choline is a fundamental metabolite in plants because of its contribution to the synthesis of the membrane phospholipid phosphatidylcholine, which accounts for 40 to 60% of lipids in non-plastid plant membranes [PMID 12215503]. Choline is also a precursor for the formation of glycine betaine (glycine betaine biosynthesis III (plants)) in certain plants such as spinach, where this osmoprotectant is accumulated and confers also tolerance to salinity, drought, and other environmental stresses. In addition choline has been recognized as an essential nutrient for humans [PMID 11481443]. The choline biosynthetic pathway enables plants to decouple choline synthesis from lipid metabolism (Kennedy pathway - diacylglycerol and triacylglycerol biosynthesis) and provides them with the metabolic flexibility to adapt to environmental conditions where large and variable amounts of choline are beneficial for survival [PMID 11461929]. Pathway information: The first step in choline biosynthesis is the direct decarboxylation of serine to ethanolamine [PMID 11461929], which is catalyzed by a serine decarboxylase unique to plants [PMID 14634155]. Ethanolamine is widely recognized as the entrance compound to choline biosynthesis. The pathway variant displayed (nucleotide pathway) represents the biosynthetic route as found in diverse plant families. The synthesis of choline from ethanolamine may take place at three parallel pathways, where three consecutive N-methylation steps are carried out either on free-bases, phospho-bases [PMID 10799484], phosphatidyl-bases [PMID 11481443] or a mixture of the latter. The synthesis of intermediates on both the phospho-base and phosphatidyl-base level includes the nucleotide pathway via CDP-phosphoaminoalcohol and the methylation pathway. However, it has been pointed out that the synthesis of phosphatidylethanolamine and phosphatidylcholine is characterized by a high degree of interaction and furcation on the various levels of arising intermediates. Consequently, it has been assumed that the reactions embedded in the nucleotide and methylation pathways may be two characteristics of one overall phosphoaminoalcohol pathway for the formation of phosphatidylcholine in plants. The release of choline from the different pathway levels is also species-specific. Phosphocholine can either be directly dephosphorylated to release choline as observed in spinach [PMID 12232019] or incorporated into phosphatidylcholine with the subsequent release of choline, as in tobacco [PMID 10806254]. The latter reaction has been shown to be specifically catalyzed by phospholipase D (phospholipases) in castor bean [PMID 8051126]. Although a well-defined physiological role of phospholipase D (PLD) still await further research, progress has been made to assign some members of the heterogeneous family of PLD's to distinct cellular functions. The remaining enzymes involved in this pathway, phosphoaminoalcohol cytidylyltransferase and CDP-aminoalcohol phosphotransferase, cover a broader spectrum of substrates. This may be beneficial to process the heterogeneous mixture of possible substrates but it also indicates that the pathway flux is probably controlled more upstream.

Reaction steps:
1. H+ + phosphocholine + CTP => CDP-choline + diphosphate (EC 2.7.7.15; 2.7.7.15-RXN)
   enzyme: CTP:phosphocholine cytidylyltransferase, encoded by AL4G27630, AL7G40570
2. a 1,2-diacyl-sn-glycerol + CDP-choline => a phosphatidylcholine + CMP + H+ (EC 2.7.8.2; RXN-5781)
   enzyme: diacylglycerol cholinephosphotransferase, encoded by AL5G14090, AL990U10010, AL1G25300
3. a phosphatidylcholine + H2O => a phosphatidate + choline + H+ (EC 3.1.4.4; PHOSCHOL-RXN)
   enzyme: phosphatidylcholine cholineesterase, encoded by AL6G38100, AL6G36750, AL6G46540, AL6G46552, AL3G29710, AL6G53240, AL3G22430, AL3G28400, AL3G16280, AL6G37100, AL4G28080, AL4G40380, AL1G63220, AL1G60850, AL7G15280

Genes (20): AL4G27630, AL7G40570, AL5G14090, AL990U10010, AL1G25300, AL6G38100, AL6G36750, AL6G46540, AL6G46552, AL3G29710, AL6G53240, AL3G22430, AL3G28400, AL3G16280, AL6G37100, AL4G28080, AL4G40380, AL1G63220, AL1G60850, AL7G15280
